Biotin biosynthesis in Tenacibaculum skagerrakense

Class: Cofactor biosynthesis. Proteins placed by automatic annotation (unreviewed entries).

Sub-pathway: 7,8-diaminononanoate from 8-amino-7-oxononanoate (SAM route)
Step 1 of 1: adenosylmethionine--8-amino-7-oxononanoate transaminase (EC 2.6.1.62). Genes: bioA (EV195_107154, A0A4R2NRH2)
  (8S)-8-amino-7-oxononanoate + S-adenosyl-L-methionine = S-adenosyl-4-methylsulfanyl-2-oxobutanoate + (7R,8S)-7,8-diammoniononanoate [RHEA:16861]

Sub-pathway: biotin from 7,8-diaminononanoate
Step 1 of 2: dethiobiotin synthase (EC 6.3.3.3). Genes: bioD (EV195_107155, A0A4R2NQ67)
  (7R,8S)-7,8-diammoniononanoate + CO2 + ATP = (4R,5S)-dethiobiotin + ADP + phosphate + 3 H(+) [RHEA:15805]
Step 2 of 2: biotin synthase (EC 2.8.1.6). Genes: bioB (EV195_107151, A0A4R2NRM0)
  (4R,5S)-dethiobiotin + (sulfur carrier)-SH + 2 reduced [2Fe-2S]-[ferredoxin] + 2 S-adenosyl-L-methionine = (sulfur carrier)-H + biotin + 2 5'-deoxyadenosine + 2 L-methionine + 2 oxidized [2Fe-2S]-[ferredoxin] [RHEA:22060]
